AMP biosynthesis via salvage pathway in Mitsuokella jalaludinii

Class: Purine metabolism. Proteins placed by automatic annotation (unreviewed entries).

Sub-pathway: AMP from ADP
Step 1 of 1: adenylate kinase (EC 2.7.4.3). Genes: adk (ERS852385_00390, A0A173WWD5)
  AMP + ATP = 2 ADP [RHEA:12973]
